UDP-alpha-D-glucuronate biosynthesis in Cellulomonas flavigena DSM 20109

Class: Nucleotide-sugar biosynthesis. Proteins placed by automatic annotation (unreviewed entries).

Sub-pathway: UDP-alpha-D-glucuronate from UDP-alpha-D-glucose
Step 1 of 1: UDP-glucose 6-dehydrogenase (EC 1.1.1.22). Genes: Cfla_3192 (D5ULW8)
  UDP-alpha-D-glucose + 2 NAD(+) + H2O = UDP-alpha-D-glucuronate + 2 NADH + 3 H(+) [RHEA:23596]
